Siroheme biosynthesis in Flavobacterium bizetiae

Class: Porphyrin-containing compound metabolism. Proteins placed by automatic annotation (unreviewed entries).

Sub-pathway: sirohydrochlorin from precorrin-2
Step 1 of 1: precorrin-2 dehydrogenase (EC 1.3.1.76). Genes: cysG (FLA105534_02310, A0A6J4GKW4)
  precorrin-2 + NAD(+) = sirohydrochlorin + NADH + 2 H(+) [RHEA:15613]
